Organism: Nibribacter ruber. Proteins placed by automatic annotation (unreviewed entries).

Member: aldose 1-epimerase (EC 5.1.3.3). Genes: GU926_14290 (A0A6P1P2C4)
  alpha-D-glucose = beta-D-glucose [RHEA:10264]

Pathway: hexose metabolism (carbohydrate metabolism) in Nibribacter ruber.
